Organism: Vibrio sinaloensis DSM 21326. Proteins placed by automatic annotation (unreviewed entries).

Sub-pathway: glycine from L-serine
Step 1 of 1: glycine hydroxymethyltransferase (EC 2.1.2.1). Genes: glyA (VISI1226_08277, E8M7U1), glyA (VISI1226_03445, E8MB80)
  (6R)-5,10-methylene-5,6,7,8-tetrahydrofolate + glycine + H2O = (6S)-5,6,7,8-tetrahydrofolate + L-serine [RHEA:15481]

Pathway: glycine biosynthesis (amino-acid biosynthesis) in Vibrio sinaloensis DSM 21326.
